L-lysine biosynthesis via AAA pathway in Haloplanus aerogenes

Class: Amino-acid biosynthesis. Proteins placed by automatic annotation (unreviewed entries).

Sub-pathway: L-lysine from L-alpha-aminoadipate (Thermus route)
Step 2 of 5: [amino-group carrier protein]-L-2-aminoadipate 6-kinase (EC 2.7.2.17); [amino-group carrier protein]-L-glutamate 6-kinase (EC 2.7.2.19). Genes: lysZ (DU502_01260, A0A3M0CV27)
  [amino-group carrier protein]-C-terminal-N-(1,4-dicarboxybutan-1-yl)-L-glutamine + ATP = [amino-group carrier protein]-C-terminal-N-(1-carboxy-5-phosphooxy-5-oxopentan-1-yl)-L-glutamine + ADP [RHEA:41944]
  [amino-group carrier protein]-C-terminal-gamma-(L-glutamyl)-L-glutamate + ATP = [amino-group carrier protein]-C-terminal-gamma-(5-phospho-L-glutamyl)-L-glutamate + ADP [RHEA:52632]
Step 3 of 5: [amino-group carrier protein]-6-phospho-L-2-aminoadipate reductase (EC 1.2.1.103); [amino-group carrier protein]-5-phospho-L-glutamate reductase (EC 1.2.1.106). Genes: lysY (DU502_01265, A0A3G8QNQ3)
  [amino-group carrier protein]-C-terminal-N-(1-carboxy-5-oxopentan-1-yl)-L-glutamine + phosphate + NADP(+) = [amino-group carrier protein]-C-terminal-N-(1-carboxy-5-phosphooxy-5-oxopentan-1-yl)-L-glutamine + NADPH + H(+) [RHEA:41948]
  [amino-group carrier protein]-C-terminal-gamma-(L-glutamyl-5-semialdehyde)-L-glutamate + phosphate + NADP(+) = [amino-group carrier protein]-C-terminal-gamma-(5-phospho-L-glutamyl)-L-glutamate + NADPH + H(+) [RHEA:52668]
Step 4 of 5: [amino group carrier protein]-gamma-(L-lysyl)-L-glutamate aminotransferase (EC 2.6.1.118); [amino-group carrier protein]-gamma-(L-ornithyl)-L-glutamate aminotransferase (EC 2.6.1.124). Genes: lysJ (DU502_01255, A0A3M0D0F8)
  [amino-group carrier protein]-C-terminal-gamma-(L-lysyl)-L-glutamate + 2-oxoglutarate = [amino-group carrier protein]-C-terminal-N-(1-carboxy-5-oxopentan-1-yl)-L-glutamine + L-glutamate [RHEA:41952]
  [amino-group carrier protein]-C-terminal-gamma-(L-ornithyl)-L-glutamate + 2-oxoglutarate = [amino-group carrier protein]-C-terminal-gamma-(L-glutamyl-5-semialdehyde)-L-glutamate + L-glutamate [RHEA:52672]
Step 5 of 5: [amino group carrier protein]-lysine hydrolase (EC 3.5.1.130); [amino group carrier protein]-ornithine hydrolase (EC 3.5.1.132). Genes: lysK (DU502_01250, A0A3M0CX81)
  [amino-group carrier protein]-C-terminal-gamma-(L-lysyl)-L-glutamate + H2O = [amino-group carrier protein]-C-terminal-L-glutamate + L-lysine [RHEA:48684]
  [amino-group carrier protein]-C-terminal-gamma-(L-ornithyl)-L-glutamate + H2O = [amino-group carrier protein]-C-terminal-L-glutamate + L-ornithine [RHEA:52676]
